Organism: Pan troglodytes

Receptors in cell-cell communication lists:
- LRP1: listed by ConnectomeDB2025; inferred from the human pair; PMID 8626456
- NRP1: listed by ConnectomeDB2025; inferred from the human pair; PMID 15695515

Ligand: SERPINC1